A KEGG organism pathway
Organism: Anastrepha obliqua (West Indian fruit fly) (Eukaryotes > Animals > Insects > Diptera)
Derived from the reference map by orthology, which does not show that the pathway is active here.
Only part of this genome's gene assignments is listed here.

Interactions and regulation (reference wiring, genes placed by orthology):
* Key: -> activation, -| inhibition, => induced expression, =| repressed expression, --- binding, -+- dissociation, ..> indirect effect, -/- lost interaction, ... state change.
* Plc21C --- inaD
* inaD --- trpl
* Arr2 --- ninaC
* ninaC --- 129236392 [ACTB_G1] group (129236392 [ACTB_G1], 129236840 [ACTB_G1], 129237415 [ACTB_G1], 129245919 [ACTB_G1], 129252958 [ACTB_G1])
* CaMKII -| Arr2 (phosphorylation)
* Arr2 -| ninaE
* ninaE -> 129246262 [GNAQ]/129247118 [GNG13]
* 129246262 [GNAQ]/129247118 [GNG13] -> Plc21C
* Plc21C -> Diacylglycerol; D-myo-Inositol 1,4,5-trisphosphate
* D-myo-Inositol 1,4,5-trisphosphate -> Itpr
* Gprk1 -| ninaE (phosphorylation)
* Arr2 ... Arr2
* 129242000 [PPEF] -> ninaE (dephosphorylation)
* ninaE --- (3R)-11-cis-3-Hydroxyretinal/(3S)-11-cis-3-Hydroxyretinal
* Gprk1 -| ninaE
* ninaE --- (3R)-all-trans-3-Hydroxyretinal/(3S)-all-trans-3-Hydroxyretinal

Genes:
* Gprk1 (129244003): beta-adrenergic-receptor kinase [K00910; EC 2.7.11.15]
* CaMKII (129249802): calcium/calmodulin-dependent protein kinase (CaM kinase) II [K04515; EC 2.7.11.17]
* 129247118: guanine nucleotide-binding protein G(I)/G(S)/G(O) subunit gamma-13 [K04547]
* 129246262: guanine nucleotide-binding protein G(q) subunit alpha-like isoform X1 [K04634]
* Itpr (129252964): inositol 1,4,5-triphosphate receptor type 1 [K04958]
* 129236392: actin, indirect flight muscle [K05692]
* 129236840: actin-5, muscle-specific [K05692]
* 129237415: actin, cytoplasmic A3a [K05692]
* 129245919: actin-2, muscle-specific [K05692]
* 129252958: actin-3, muscle-specific [K05692]
* Plc21C (129249015): 1-phosphatidylinositol 4,5-bisphosphate phosphodiesterase classes I and II isoform X1 [K05858; EC 3.1.4.11]
* ninaC (129247206): myosin III [K08834; EC 2.7.11.1]
* ninaE (129236039): opsin Rh1 [K13802]
* trpl (129244698): transient-receptor-potential-like protein [K13803]
* inaD (129243746): inactivation no afterpotential D protein [K13804]
* Arr2 (129241604): arrestin-2 [K13805]
* inaE (129237915): sn1-specific diacylglycerol lipase [K13806; EC 3.1.1.116]
* 129242000: serine/threonine-protein phosphatase with EF-hands [K13807; EC 3.1.3.16]

This pathway is Phototransduction - fly - Anastrepha obliqua (West Indian fruit fly).
KEGG pathway aoq04745
Class: Organismal Systems > Sensory system

Phototransduction is the process that converts the signal of light (photons) into a change of membrane potential in photoreceptor cells. Drosophila visual signaling is initiated with the activation of rhodopsin by light. Rhodopsin is composed of a protein, opsin, covalently linked to a chromophore, 3-hydroxy-11-cis-retinal. Upon absorption of a light photon the chromophore is isomerized from the 11-cis to the all-trans configuration which induces a structural change that activates the opsin. This photoconversion activates heterotrimeric Gq protein via GTP-GDP exchange, releasing the G(alpha)q subunit. G(alpha)q activates PLC, generating InsP3 and DAG from PIP2. DAG may further release polyunsaturated fatty acids (PUFAs) via action of DAG lipase. This reaction leads to the opening of cation-selective channels (trp and trpl genes) and causes the depolarization of the photoreceptor cells. The transduction proteins rhodopsin, G(alpha)q, PLC, PKC, TRP, and TRPL are coordinated by a polymer of INAD scaffold proteins.
